MapMan bin: RNA biosynthesis > transcriptional regulation > transcription factor (OFP)
Species: Physcomitrium patens
Database: MapMan bin assignment (PLAZA 5.0)
Identifier: 15.5.35
Parent bin: RNA biosynthesis > transcriptional regulation

Genes assigned to this bin (11):
LOC112287099, LOC112288901, LOC112284084, Pp3c5_25760, Pp3c2_4871, Pp3c14_21766, LOC112274114, LOC112294892, Pp3c14_21750, LOC141044334, Pp3c2_4870
